Isopentenyl diphosphate biosynthesis via mevalonate pathway in Eleutherodactylus coqui

Class: Isoprenoid biosynthesis. Proteins placed by automatic annotation (unreviewed entries).

Sub-pathway: isopentenyl diphosphate from (R)-mevalonate
Step 1 of 3: mevalonate kinase (EC 2.7.1.36). Genes: GDO78_007110 (A0A8J6FF53)
  (R)-mevalonate + ATP = (R)-5-phosphomevalonate + ADP + H(+) [RHEA:17065]
Step 2 of 3: phosphomevalonate kinase (EC 2.7.4.2). Genes: GDO78_016129 (A0A8J6JWC2)
  (R)-5-phosphomevalonate + ATP = (R)-5-diphosphomevalonate + ADP [RHEA:16341]

Not placed at a step:
Other members. Genes: GDO78_016129 (A0A8J6EKG5)
